MapMan bin: Protein homeostasis > ubiquitin-proteasome system > ubiquitin-fold protein conjugation > UFM conjugation
Species: Triticum dicoccoides
Database: MapMan bin assignment (PLAZA 5.0)
Identifier: 19.2.2.6
Parent bin: Protein homeostasis > ubiquitin-proteasome system > ubiquitin-fold protein conjugation
Child terms with annotated genes: Protein homeostasis > ubiquitin-proteasome system > ubiquitin-fold protein conjugation > UFM conjugation > ubiquitin-fold protein (UFM) (11); Protein homeostasis > ubiquitin-proteasome system > ubiquitin-fold protein conjugation > UFM conjugation > UFM-activating E1 protein (2); Protein homeostasis > ubiquitin-proteasome system > ubiquitin-fold protein conjugation > UFM conjugation > UFM-conjugation E2 protein (2); Protein homeostasis > ubiquitin-proteasome system > ubiquitin-fold protein conjugation > UFM conjugation > UFM-ligase E3 protein (2)

Protein homeostasis > ubiquitin-proteasome system > ubiquitin-fold protein conjugation > UFM conjugation > ubiquitin-fold protein (UFM) (11):
- TRIDC1BG051080
- TRIDC1BG060370
- TRIDC2BG071290
- TRIDC3AG072060
- TRIDC3BG070930
- TRIDC3BG083200
- TRIDC4AG062010
- TRIDC5BG002930
- TRIDC6BG009510
- TRIDC7BG048320
- TRIDC7BG050070

Protein homeostasis > ubiquitin-proteasome system > ubiquitin-fold protein conjugation > UFM conjugation > UFM-activating E1 protein (2):
LOC119328848, LOC119337176

Protein homeostasis > ubiquitin-proteasome system > ubiquitin-fold protein conjugation > UFM conjugation > UFM-conjugation E2 protein (2):
LOC119291605 TRIDC4AG001720

Protein homeostasis > ubiquitin-proteasome system > ubiquitin-fold protein conjugation > UFM conjugation > UFM-ligase E3 protein (2):
LOC119318553, TRIDC1AG006200
